EMBL GEMs Chitinimonas koreensis DSM 17726: Arginine and proline metabolism
Organism: Chitinimonas koreensis DSM 17726
41 reactions and 42 genes.
The model file names no subsystems; reactions are grouped by the subsystem or pathway that their identifiers have in BiGG, VMH, KEGG or MetaCyc, so a group may be only a fragment of its pathway.

- N2-Acetyl-L-ornithine + H2O → Acetate + Ornithine in the cytosol. Acetylornithine deacetylase (EC 3.5.1.16), no gene assigned.
- Carbamoyl phosphate + Ornithine ⇌ L-Citrulline + H+ + Phosphate in the cytosol. Ornithine carbamoyltransferase (EC 2.1.3.3), encoded by WP_028446115.1 or WP_034606157.1.
- L-Aspartate + ATP + L-Citrulline → AMP + N(omega)-(L-Arginino)succinate + H+ + Diphosphate in the cytosol. Argininosuccinate synthase (EC 6.3.4.5), encoded by WP_028445166.1.
- N(omega)-(L-Arginino)succinate ⇌ L-Arginine + Fumarate in the cytosol. Argininosuccinate lyase (EC 4.3.2.1), encoded by WP_028447185.1.
- L-Arginine + H+ → Agmatine + CO2 in the cytosol. Arginine decarboxylase (EC 4.1.1.19), encoded by WP_028445117.1 or WP_028445163.1 or WP_028445585.1.
- Agmatine + H2O → Putrescine + Urea in the cytosol. Agmatinase (EC 3.5.3.11), encoded by WP_034606988.1.
- 2-Oxoglutarate + Putrescine → 4-Aminobutanal + L-Glutamate in the cytosol. Putrescine Transaminase (EC 2.6.1.82), encoded by WP_051319065.1.
- 4-Aminobutanal + H2O + Nicotinamide adenine dinucleotide → 4-Aminobutanoate + 2 H+ + Nicotinamide adenine dinucleotide - reduced in the cytosol. Aminobutyraldehyde dehydrogenase (EC 1.2.1.3), encoded by WP_028447576.1.
- 4-Aminobutanoate + 2-Oxoglutarate → L-Glutamate + Succinic semialdehyde in the cytosol. 4-aminobutyrate transaminase (EC 2.6.1.19), encoded by WP_028447577.1.
- Acetyl-CoA + L-Glutamate → N-Acetyl-L-glutamate + Coenzyme A + H+ in the cytosol. N-acetylglutamate synthase (EC 2.3.1.1), encoded by WP_028445480.1 or WP_028445754.1.
- N-Acetyl-L-glutamate + ATP → N-Acetyl-L-glutamyl 5-phosphate + ADP in the cytosol. Acetylglutamate kinase (EC 2.7.2.8), encoded by WP_034606647.1 or WP_034607440.1.
- N-Acetyl-L-glutamate 5-semialdehyde + Nicotinamide adenine dinucleotide phosphate + Phosphate ⇌ N-Acetyl-L-glutamyl 5-phosphate + H+ + Nicotinamide adenine dinucleotide phosphate - reduced in the cytosol. N-acetyl-g-glutamyl-phosphate reductase (EC 1.2.1.38), encoded by WP_028445129.1.
- N2-Acetyl-L-ornithine + 2-Oxoglutarate ⇌ N-Acetyl-L-glutamate 5-semialdehyde + L-Glutamate in the cytosol. Acetylornithine transaminase (EC 2.6.1.11), encoded by WP_028448043.1.
- ATP + L-Glutamate → ADP + L-Glutamate 5-phosphate in the cytosol. Glutamate 5-kinase (EC 2.7.2.11), encoded by WP_028447398.1.
- L-Glutamate 5-phosphate + H+ + Nicotinamide adenine dinucleotide phosphate - reduced → L-Glutamate 5-semialdehyde + Nicotinamide adenine dinucleotide phosphate + Phosphate in the cytosol. Glutamate-5-semialdehyde dehydrogenase (EC 1.2.1.41), encoded by WP_084300078.1.
- L-Glutamate 5-semialdehyde → 1-Pyrroline-5-carboxylate + H+ + H2O in the cytosol. L-glutamate 5-semialdehyde dehydratase (spontaneous), spontaneous (no gene).
- 1-Pyrroline-5-carboxylate + 2 H2O + Nicotinamide adenine dinucleotide → L-Glutamate + H+ + Nicotinamide adenine dinucleotide - reduced in the cytosol. 1-pyrroline-5-carboxylate dehydrogenase (EC 1.5.1.12), encoded by WP_028445294.1.
- L-Glutamate + 2-keto-4-methylthiobutyrate → 2-Oxoglutarate + L-Methionine in the cytosol. 2-keto-4-methylthiobutyrate transamination (EC 2.6.1.5, 2.6.1.57), encoded by WP_028446874.1.
- 2-Oxoglutarate + Ornithine → L-Glutamate + L-Glutamate 5-semialdehyde in the cytosol. Ornithine transaminase (EC 2.6.1.13), encoded by WP_051319065.1.
- 2-Oxoglutarate + N2-Succinyl-L-ornithine → L-Glutamate + N2-Succinyl-L-glutamate 5-semialdehyde in the cytosol. Succinylornithine transaminase (EC 2.6.1.81), encoded by WP_028448043.1.
- H2O + Nicotinamide adenine dinucleotide + N2-Succinyl-L-glutamate 5-semialdehyde → 2 H+ + Nicotinamide adenine dinucleotide - reduced + N2-Succinyl-L-glutamate in the cytosol. Succinylglutamic semialdehyde dehydrogenase (EC 1.2.1.71), encoded by WP_028448040.1.
- H2O + N2-Succinyl-L-glutamate → L-Glutamate + Succinate in the cytosol. Succinylglutamate desuccinylase (EC 3.5.1.96), encoded by WP_034608194.1.
- 1-Pyrroline-5-carboxylate + 2 H+ + Nicotinamide adenine dinucleotide phosphate - reduced → Nicotinamide adenine dinucleotide phosphate + L-Proline in the cytosol. Pyrroline-5-carboxylate reductase (EC 1.5.1.2), encoded by WP_028445017.1.
- Flavin adenine dinucleotide oxidized + L-Proline → 1-Pyrroline-5-carboxylate + Flavin adenine dinucleotide reduced + H+ in the cytosol. Proline dehydrogenase (EC 1.5.99.8), encoded by WP_028445294.1.
- H2O + Nicotinamide adenine dinucleotide + Succinic semialdehyde → 2 H+ + Nicotinamide adenine dinucleotide - reduced + Succinate in the cytosol. Succinate-semialdehyde dehydrogenase (NAD) (EC 1.2.1.24), encoded by WP_028447578.1 or WP_034605852.1.
- H2O + Nicotinamide adenine dinucleotide phosphate + Succinic semialdehyde → 2 H+ + Nicotinamide adenine dinucleotide phosphate - reduced + Succinate in the cytosol. Succinate-semialdehyde dehydrogenase (NADP) (EC 1.2.1.79), encoded by WP_028447578.1 or WP_034605852.1.
- S-Adenosylmethioninamine + Putrescine → 5-Methylthioadenosine + H+ + Spermidine in the cytosol. Spermidine synthase (EC 2.5.1.16), encoded by WP_028444994.1 or WP_028445042.1 or WP_034607966.1 or WP_051319107.1.
- 5-Methylthioadenosine + Phosphate → Adenine + 5-Methylthio-5-deoxy-D-ribose 1-phosphate in the cytosol. 5  methylthioadenosine phosphorylase (EC 2.4.2.28), encoded by WP_028446763.1.
- 5-Methylthio-5-deoxy-D-ribose 1-phosphate ⇌ 5-Methylthio-5-deoxy-D-ribulose 1-phosphate in the cytosol. 5-methylthioribose-1-phosphate isomerase (EC 5.3.1.23), no gene assigned.
- 5-Methylthio-5-deoxy-D-ribulose 1-phosphate → H2O + 2,3-diketo-5-methylthio-1-phosphopentane in the cytosol. 5-Methylthio-5-deoxy-D-ribulose 1-phosphate dehydratase (EC 4.2.1.109), no gene assigned.
- 3 H2O + 2 Nicotinamide adenine dinucleotide + 2,3-diketo-5-methylthio-1-phosphopentane → Formate + 4 H+ + 2 Nicotinamide adenine dinucleotide - reduced + Phosphate + 2-keto-4-methylthiobutyrate in the cytosol. 2,3-diketo-5-methylthio-1-phosphopentane degradation reaction, no gene assigned.
- L-Arginine + Pyruvate ⇌ L-Alanine + 2-Oxoarginine in the cytosol. L Arginine pyruvate transaminase (EC 2.6.1.84), encoded by WP_028444664.1.
- H+ + 2-Oxoarginine → CO2 + 4-Guanidinobutanal in the cytosol. Oxoarginine decarboxylase (EC 4.1.1.75), no gene assigned.
- H2O + Nicotinamide adenine dinucleotide + 4-Guanidinobutanal → 2 H+ + Nicotinamide adenine dinucleotide - reduced + 4 Guanidinobutanoate in the cytosol. 4 Guanidinobutanoate (EC 1.2.1.54), encoded by WP_028445345.1.
- H2O + 4 Guanidinobutanoate → 4-Aminobutanoate + Urea in the cytosol. 4-Guanidinobutanoate amidinohydrolase (EC 3.5.3.7), no gene assigned.
- L-Arginine + Succinyl-CoA → Coenzyme A + H+ + N2-Succinyl-L-arginine in the cytosol. Arginine succinyltransferase (EC 2.3.1.109), encoded by WP_028448041.1 or (WP_028448041.1 and WP_028448042.1).
- 2 H+ + 2 H2O + N2-Succinyl-L-arginine → CO2 + 2 Ammonium + N2-Succinyl-L-ornithine in the cytosol. Succinylarginine dihydrolase (EC 3.5.3.23), encoded by WP_028448039.1.
- H+ + Ornithine → CO2 + Putrescine in the cytosol. Ornithine Decarboxylase (EC 4.1.1.17), encoded by WP_028445163.1 or WP_028446427.1.
- S-Adenosyl-L-methionine + H+ → S-Adenosylmethioninamine + CO2 in the cytosol. Adenosylmethionine decarboxylase (EC 4.1.1.50), encoded by WP_028444992.1.
- H2O + L-Prolinylglycine → Glycine + L-Proline in the cytosol. Aminopeptidase (pro-gly), encoded by WP_034606101.1 or WP_084299883.1.
- 2 ATP + L-Glutamine + H2O + Bicarbonate → 2 ADP + Carbamoyl phosphate + L-Glutamate + 2 H+ + Phosphate in the cytosol. Carbamoyl-phosphate synthase (glutamine-hydrolysing) (EC 6.3.5.5), encoded by WP_028445428.1 or WP_028445429.1 or (WP_028445428.1 and WP_028445429.1).